# RNA biosynthesis > RNA polymerase II-dependent transcription > transcription initiation > TFIIh basal transcription factor complex > core module > component RAD3/XPD

Organism: Triticum turgidum
Source: MapMan bin assignment (PLAZA 5.0)

Genes assigned to this bin (2):
- TRITD1Av1G033870
- TRITD1Bv1G042710

Identifier: 15.3.3.5.1.1
Parent bin: RNA biosynthesis > RNA polymerase II-dependent transcription > transcription initiation > TFIIh basal transcription factor complex > core module
